# Protein homeostasis > ubiquitin-proteasome system > N-degron pathways > Pro/N-degron pathway > GID ubiquitination complex > component RanBPM/GID1

Organism: Zea mays
Source: MapMan bin assignment (MapMan store resource 537)

Genes assigned to this bin (2):
- LOC100284123 (uncharacterized LOC100284123)
- LOC100273623 (putative SPRY-domain family protein)

Identifier: 19.2.1.3.1.1
Parent bin: Protein homeostasis > ubiquitin-proteasome system > N-degron pathways > Pro/N-degron pathway > GID ubiquitination complex
